Lipid metabolism > lipid trafficking > endoplasmic reticulum-plastid lipid transfer > phospholipid transverse translocation > ALA-ALIS flippase complex
Quercus lobata, MapMan bin assignment (PLAZA 5.0)

Identifier: 5.8.2.1.1
Parent bin: Lipid metabolism > lipid trafficking > endoplasmic reticulum-plastid lipid transfer > phospholipid transverse translocation
Child terms with annotated genes: Lipid metabolism > lipid trafficking > endoplasmic reticulum-plastid lipid transfer > phospholipid transverse translocation > ALA-ALIS flippase complex > P4-type ATPase component ALA (12); Lipid metabolism > lipid trafficking > endoplasmic reticulum-plastid lipid transfer > phospholipid transverse translocation > ALA-ALIS flippase complex > regulatory component ALIS (3)

Lipid metabolism > lipid trafficking > endoplasmic reticulum-plastid lipid transfer > phospholipid transverse translocation > ALA-ALIS flippase complex > P4-type ATPase component ALA (12):
- ALA3 (aminophospholipid ATPase 3)
- LOC115954313 (phospholipid-transporting ATPase 1-like)
- LOC115963127 (putative phospholipid-transporting ATPase 9)
- LOC115965472 (putative phospholipid-transporting ATPase 9)
- LOC115976651 (probable phospholipid-transporting ATPase 8)
- LOC115976655 (probable phospholipid-transporting ATPase 8)
- LOC115986514 (phospholipid-transporting ATPase 1-like)
- LOC115986517 (phospholipid-transporting ATPase 1-like)
- LOC115991669 (probable phospholipid-transporting ATPase 4)
- QL08p039799
- QL08p039811
- QL10p022229

Lipid metabolism > lipid trafficking > endoplasmic reticulum-plastid lipid transfer > phospholipid transverse translocation > ALA-ALIS flippase complex > regulatory component ALIS (3):
LOC115976202 LOC115986416 QL05p055461
